Organism: Vagococcus penaei. Proteins placed by automatic annotation (unreviewed entries).

Member: non-specific protein-tyrosine kinase (EC 2.7.10.2). Genes: BW732_01900 (A0A1Q2D409)
  L-tyrosyl-[protein] + ATP = O-phospho-L-tyrosyl-[protein] + ADP + H(+) [RHEA:10596]

Pathway: capsule polysaccharide biosynthesis (capsule biogenesis) in Vagococcus penaei.
